EMBL GEMs Desulfobulbus elongatus DSM 2908: Transport, Inner Membrane
Organism: Desulfobulbus elongatus DSM 2908
106 reactions and 49 genes.
The model file names no subsystems; reactions are grouped by the subsystem or pathway that their identifiers have in BiGG, VMH, KEGG or MetaCyc, so a group may be only a fragment of its pathway.

1. 1,2 diacylglycerol transport via flipping (periplasm to cytoplasm, n-C12:0) (12DGR120tipp)
   1,2-Diacyl-sn-glycerol (didodecanoyl, n-C12:0) [periplasm] -> 1,2-Diacyl-sn-glycerol (didodecanoyl, n-C12:0) [cytosol]

2. 1,2 diacylglycerol transport via flipping (periplasm to cytoplasm, n-C14:0) (12DGR140tipp)
   1,2-Diacyl-sn-glycerol (ditetradecanoyl, n-C14:0) [periplasm] -> 1,2-Diacyl-sn-glycerol (ditetradecanoyl, n-C14:0) [cytosol]

3. 1,2 diacylglycerol transport via flipping (periplasm to cytoplasm, n-C14:1) (12DGR141tipp)
   1,2-Diacyl-sn-glycerol (ditetradec-7-enoyl, n-C14:1) [periplasm] -> 1,2-Diacyl-sn-glycerol (ditetradec-7-enoyl, n-C14:1) [cytosol]

4. 1,2 diacylglycerol transport via flipping (periplasm to cytoplasm, n-C16:0) (12DGR160tipp)
   1,2-Diacyl-sn-glycerol (dihexadecanoyl, n-C16:0) [periplasm] -> 1,2-Diacyl-sn-glycerol (dihexadecanoyl, n-C16:0) [cytosol]

5. 1,2 diacylglycerol transport via flipping (periplasm to cytoplasm, n-C16:1) (12DGR161tipp)
   1,2-Diacyl-sn-glycerol (dihexadec-9-enoyl, n-C16:1) [periplasm] -> 1,2-Diacyl-sn-glycerol (dihexadec-9-enoyl, n-C16:1) [cytosol]

6. 1,2 diacylglycerol transport via flipping (periplasm to cytoplasm, n-C18:0) (12DGR180tipp)
   1,2-Diacyl-sn-glycerol (dioctadecanoyl, n-C18:0) [periplasm] -> 1,2-Diacyl-sn-glycerol (dioctadecanoyl, n-C18:0) [cytosol]

7. 1,2 diacylglycerol transport via flipping (periplasm to cytoplasm, n-C18:1) (12DGR181tipp)
   1,2-Diacyl-sn-glycerol (dioctadec-11-enoyl, n-C18:1) [periplasm] -> 1,2-Diacyl-sn-glycerol (dioctadec-11-enoyl, n-C18:1) [cytosol]

8. 2-Acyl-sn-glycero-3-phosphoethanolamine (n-C12:0) transporter via facilitated diffusion (periplasm) (2AGPE120tipp)
   2-Acyl-sn-glycero-3-phosphoethanolamine (n-C12:0) [periplasm] -> 2-Acyl-sn-glycero-3-phosphoethanolamine (n-C12:0) [cytosol]

9. 2-Acyl-sn-glycero-3-phosphoethanolamine (n-C14:0) transporter via facilitated diffusion (periplasm) (2AGPE140tipp)
   2-Acyl-sn-glycero-3-phosphoethanolamine (n-C14:0) [periplasm] -> 2-Acyl-sn-glycero-3-phosphoethanolamine (n-C14:0) [cytosol]

10. 2-Acyl-sn-glycero-3-phosphoethanolamine (n-C14:1) transporter via facilitated diffusion (periplasm) (2AGPE141tipp)
   2-Acyl-sn-glycero-3-phosphoethanolamine (n-C14:1) [periplasm] -> 2-Acyl-sn-glycero-3-phosphoethanolamine (n-C14:1) [cytosol]

11. 2-Acyl-sn-glycero-3-phosphoethanolamine (n-C16:0) transporter via facilitated diffusion (periplasm) (2AGPE160tipp)
   2-Acyl-sn-glycero-3-phosphoethanolamine (n-C16:0) [periplasm] -> 2-Acyl-sn-glycero-3-phosphoethanolamine (n-C16:0) [cytosol]

12. 2-Acyl-sn-glycero-3-phosphoglycerol (n-C16:1) transporter via facilitated diffusion (periplasm) (2AGPG161tipp)
   2-Acyl-sn-glycero-3-phosphoglycerol (n-C16:1) [periplasm] -> 2-Acyl-sn-glycero-3-phosphoglycerol (n-C16:1) [cytosol]

13. 2-Acyl-sn-glycero-3-phosphoglycerol (n-C18:1) transporter via facilitated diffusion (periplasm) (2AGPG181tipp)
   2-Acyl-sn-glycero-3-phosphoglycerol (n-C18:1) [periplasm] -> 2-Acyl-sn-glycero-3-phosphoglycerol (n-C18:1) [cytosol]

14. 4 hydroxyphenylacetate transport in via proton symport periplasm (4HOXPACt2pp)
   H+ [periplasm] + 4-Hydroxyphenylacetate [periplasm] -> H+ [cytosol] + 4-Hydroxyphenylacetate [cytosol]
   Genes: WP_028319382.1

15. Na+/Acetate symport (periplasm) (ACt4pp)
   Acetate [periplasm] + Sodium [periplasm] <-> Acetate [cytosol] + Sodium [cytosol]

16. D-alanyl-D-alanine (DalaDala) transport via ABC system (periplasm) (ALAALAabcpp)
   ATP [cytosol] + H2O [cytosol] + D-Alanyl-D-alanine [periplasm] -> ADP [cytosol] + D-Alanyl-D-alanine [cytosol] + H+ [cytosol] + Phosphate [cytosol]

17. Arsenite transporter via sodium antiport (periplasm) (ASO3t4pp)
   Arsenite [cytosol] + Sodium [periplasm] -> Sodium [cytosol] + Arsenite [periplasm]
   Genes: WP_028318748.1

18. Butanol transport via proton symport (periplasm) (BTOHt2rpp)
   H+ [periplasm] + Butanol [periplasm] <-> H+ [cytosol] + Butanol [cytosol]

19. Calcium transport via ABC system (periplasm) (CA2abcpp), EC 3.6.3.8
   ATP [cytosol] + H2O [cytosol] + Calcium [periplasm] -> ADP [cytosol] + Calcium [cytosol] + H+ [cytosol] + Phosphate [cytosol]
   Genes: WP_035216358.1

20. CO2 transporter via diffusion (periplasm) (CO2tpp)
   CO2 [periplasm] <-> CO2 [cytosol]
   Genes: none (spontaneous)

21. L-cysteine export via facilitated transport (CYStpp)
   L-Cysteine [cytosol] -> L-Cysteine [periplasm]
   Genes: WP_051553658.1

22. D-alanine transport in via proton symport (periplasm) (DALAt2pp)
   D-Alanine [periplasm] + H+ [periplasm] -> D-Alanine [cytosol] + H+ [cytosol]

23. D-arabinose transport via proton antiport (periplasm) (DARBt3ipp)
   H+ [periplasm] + D Arabinose [cytosol] -> H+ [cytosol] + D Arabinose [periplasm]
   Genes: WP_028318127.1

24. Ethanol reversible transport via proton symport (periplasm) (ETOHt2rpp)
   Ethanol [periplasm] + H+ [periplasm] -> Ethanol [cytosol] + H+ [cytosol]

25. Ethanol reversible transport via diffusion (periplasm) (ETOHtrpp)
   Ethanol [periplasm] <-> Ethanol [cytosol]
   Genes: none (spontaneous)

26. Fatty-acid--CoA ligase (butanoate transport via vectoral Co-A coupling) (FACOAL40t2pp)
   ATP [cytosol] + CoA [cytosol] + Butyrate (n-C4:0) [periplasm] + H+ [periplasm] -> AMP [cytosol] + Butanoyl-CoA [cytosol] + H+ [cytosol] + Diphosphate [cytosol]

27. Enterochelin transport2 via ABC system periplasm (FEENTER2tpp)
   ATP [cytosol] + Enterochelin [cytosol] + H2O [cytosol] -> ADP [cytosol] + H+ [cytosol] + Phosphate [cytosol] + Enterochelin [periplasm]
   Genes: WP_084312284.1

28. Enterochelin transport (secretion) (FEENTERtpp)
   Enterochelin [cytosol] + H+ [periplasm] -> H+ [cytosol] + Enterochelin [periplasm]
   Genes: WP_035216669.1

29. D-galacturonate transport via proton symport, reversible (periplasm) (GALURt2rpp)
   D-Galacturonate [periplasm] + H+ [periplasm] <-> D-Galacturonate [cytosol] + H+ [cytosol]
   Genes: WP_028318972.1

30. D-glucarate transport via proton symport, reversible (periplasm) (GLCRt2rpp)
   D-Glucarate [periplasm] + H+ [periplasm] <-> D-Glucarate [cytosol] + H+ [cytosol]
   Genes: WP_051554413.1

31. D-glucuronate transport via proton symport, reversible (periplasm) (GLCURt2rpp)
   D-Glucuronate [periplasm] + H+ [periplasm] <-> D-Glucuronate [cytosol] + H+ [cytosol]
   Genes: WP_028318972.1

32. D-glycerate transport via proton symport, reversible (periplasm) (GLYCAt2rpp)
   (R)-Glycerate [periplasm] + H+ [periplasm] <-> (R)-Glycerate [cytosol] + H+ [cytosol]
   Genes: WP_051554413.1

33. Glycerol transport via channel (periplasm) (GLYCtpp)
   Glycerol [cytosol] <-> Glycerol [periplasm]
   Genes: none (spontaneous)

34. Guanine transport via diffusion (periplasm) (GUAtpp)
   Guanine [periplasm] <-> Guanine [cytosol]

35. H2O transport via diffusion (periplasm) (H2Otpp)
   H2O [periplasm] <-> H2O [cytosol]
   Genes: WP_028317099.1 (can also be spontaneous)

36. Hydrogen transport diffusion (periplasm) (H2tpp)
   H2 [periplasm] <-> H2 [cytosol]
   Genes: none (spontaneous)

37. Hypoxanthine transport (periplasm) (HYXNtpp)
   Hypoxanthine [periplasm] <-> Hypoxanthine [cytosol]

38. L-isoleucine transport via ABC system (periplasm) (ILEabcpp)
   ATP [cytosol] + H2O [cytosol] + L-Isoleucine [periplasm] -> ADP [cytosol] + H+ [cytosol] + L-Isoleucine [cytosol] + Phosphate [cytosol]
   Genes: (WP_028318013.1 and WP_028318014.1 and WP_028318015.1 and WP_028318478.1 and WP_035215811.1) or (WP_028318013.1 and WP_028318015.1 and WP_028318478.1 and WP_035215811.1 and WP_051553392.1) or (WP_028319314.1 and WP_028319315.1 and WP_028319316.1 and WP_028319317.1 and WP_028319318.1)

39. KDO(2)-lipid IV A transport via ABC system (periplasm) (K2L4Aabcpp)
   ATP [cytosol] + H2O [cytosol] + KDO(2)-lipid IV(A) [cytosol] -> ADP [cytosol] + H+ [cytosol] + Phosphate [cytosol] + KDO(2)-lipid IV(A) [periplasm]
   Genes: WP_028317922.1 or WP_028317923.1 or WP_028319155.1

40. L-alanyl-L-glutamate transport in via proton symport (periplasm) (LALALGLUtpp)
   L-alanine-L-glutamate [periplasm] + H+ [periplasm] -> L-alanine-L-glutamate [cytosol] + H+ [cytosol]

41. L-leucine transport via ABC system (periplasm) (LEUabcpp)
   ATP [cytosol] + H2O [cytosol] + L-Leucine [periplasm] -> ADP [cytosol] + H+ [cytosol] + L-Leucine [cytosol] + Phosphate [cytosol]
   Genes: (WP_028318013.1 and WP_028318014.1 and WP_028318015.1 and WP_028318478.1) or (WP_028318013.1 and WP_028318014.1 and WP_028318015.1 and WP_028318478.1 and WP_035215811.1) or (WP_028318013.1 and WP_028318015.1 and WP_028318478.1 and WP_035215811.1 and WP_051553392.1) or (WP_028319314.1 and WP_028319315.1 and WP_028319316.1 and WP_028319317.1 and WP_028319318.1)

42. L-lysine transport out via proton antiport (cytoplasm to periplasm) (LYSt3pp)
   L-Lysine [cytosol] + H+ [periplasm] -> H+ [cytosol] + L-Lysine [periplasm]
   Genes: WP_028318195.1

43. Methanol reversible transport via diffusion (periplasm) (MEOHtrpp)
   Methanol [periplasm] <-> Methanol [cytosol]
   Genes: none (spontaneous)

44. Manganese (Mn+2) transport in via proton symport (periplasm) (MNt2pp)
   H+ [periplasm] + Mn2+ [periplasm] -> H+ [cytosol] + Mn2+ [cytosol]
   Genes: WP_028317882.1 and WP_028317884.1 and WP_028318179.1

45. Nitrate transport in via proton symport (periplasm) (NO3t2pp)
   H+ [periplasm] + Nitrate [periplasm] -> H+ [cytosol] + Nitrate [cytosol]

46. Oxalate:Formate antiporter (periplasm) (OXFOt4pp)
   Formate [cytosol] + Oxalate [periplasm] <-> Oxalate [cytosol] + Formate [periplasm]
   Genes: WP_028317484.1

47. Phosphatidate transport via ABC system (n-C12:0, periplasm) (PA120abcpp)
   ATP [cytosol] + H2O [cytosol] + 1,2-didodecanoyl-sn-glycerol 3-phosphate [cytosol] -> ADP [cytosol] + H+ [cytosol] + Phosphate [cytosol] + 1,2-didodecanoyl-sn-glycerol 3-phosphate [periplasm]
   Genes: WP_028317922.1 or WP_028317923.1 or WP_028319155.1

48. Phosphatidate transport via ABC system (n-C14:0, periplasm) (PA140abcpp)
   ATP [cytosol] + H2O [cytosol] + 1,2-ditetradecanoyl-sn-glycerol 3-phosphate [cytosol] -> ADP [cytosol] + H+ [cytosol] + Phosphate [cytosol] + 1,2-ditetradecanoyl-sn-glycerol 3-phosphate [periplasm]
   Genes: WP_028317922.1 or WP_028317923.1 or WP_028319155.1

49. Phosphatidate transport via ABC system (n-C14:1, periplasm) (PA141abcpp)
   ATP [cytosol] + H2O [cytosol] + 1,2-ditetradec-7-enoyl-sn-glycerol 3-phosphate [cytosol] -> ADP [cytosol] + H+ [cytosol] + Phosphate [cytosol] + 1,2-ditetradec-7-enoyl-sn-glycerol 3-phosphate [periplasm]
   Genes: WP_028317922.1 or WP_028317923.1 or WP_028319155.1

50. Phosphatidate transport via ABC system (n-C16:0, periplasm) (PA160abcpp)
   ATP [cytosol] + H2O [cytosol] + 1,2-dihexadecanoyl-sn-glycerol 3-phosphate [cytosol] -> ADP [cytosol] + H+ [cytosol] + Phosphate [cytosol] + 1,2-dihexadecanoyl-sn-glycerol 3-phosphate [periplasm]
   Genes: WP_028317922.1 or WP_028317923.1 or WP_028319155.1

51. Phosphatidate transport via ABC system (n-C16:1, periplasm) (PA161abcpp)
   ATP [cytosol] + H2O [cytosol] + 1,2-dihexadec-9-enoyl-sn-glycerol 3-phosphate [cytosol] -> ADP [cytosol] + H+ [cytosol] + Phosphate [cytosol] + 1,2-dihexadec-9-enoyl-sn-glycerol 3-phosphate [periplasm]
   Genes: WP_028317922.1 or WP_028317923.1 or WP_028319155.1

52. Phosphatidate transport via ABC system (n-C18:0, periplasm) (PA180abcpp)
   ATP [cytosol] + H2O [cytosol] + 1,2-dioctadecanoyl-sn-glycerol 3-phosphate [cytosol] -> ADP [cytosol] + H+ [cytosol] + Phosphate [cytosol] + 1,2-dioctadecanoyl-sn-glycerol 3-phosphate [periplasm]
   Genes: WP_028317922.1 or WP_028317923.1 or WP_028319155.1

53. Phosphatidate transport via ABC system (n-C18:1, periplasm) (PA181abcpp)
   ATP [cytosol] + H2O [cytosol] + 1,2-dioctadec-11-enoyl-sn-glycerol 3-phosphate [cytosol] -> ADP [cytosol] + H+ [cytosol] + Phosphate [cytosol] + 1,2-dioctadec-11-enoyl-sn-glycerol 3-phosphate [periplasm]
   Genes: WP_028317922.1 or WP_028317923.1 or WP_028319155.1

54. Phosphatidylethanolamine transport via ABC system (n-C12:0, periplasm) (PE120abcpp)
   ATP [cytosol] + H2O [cytosol] + Phosphatidylethanolamine (didodecanoyl, n-C12:0) [cytosol] -> ADP [cytosol] + H+ [cytosol] + Phosphate [cytosol] + Phosphatidylethanolamine (didodecanoyl, n-C12:0) [periplasm]
   Genes: WP_028317922.1 or WP_028317923.1 or WP_028319155.1

55. Phosphatidylethanolamine transport via ABC system (n-C14:0, periplasm) (PE140abcpp)
   ATP [cytosol] + H2O [cytosol] + Phosphatidylethanolamine (ditetradecanoyl, n-C14:0) [cytosol] -> ADP [cytosol] + H+ [cytosol] + Phosphate [cytosol] + Phosphatidylethanolamine (ditetradecanoyl, n-C14:0) [periplasm]
   Genes: WP_028317922.1 or WP_028317923.1 or WP_028319155.1

56. Phosphatidylethanolamine transport via ABC system (n-C14:1, periplasm) (PE141abcpp)
   ATP [cytosol] + H2O [cytosol] + Phosphatidylethanolamine (ditetradec-7-enoyl, n-C14:1) [cytosol] -> ADP [cytosol] + H+ [cytosol] + Phosphate [cytosol] + Phosphatidylethanolamine (ditetradec-7-enoyl, n-C14:1) [periplasm]
   Genes: WP_028317922.1 or WP_028317923.1 or WP_028319155.1

57. Phosphatidylethanolamine transport via ABC system (n-C16:0, periplasm) (PE160abcpp)
   ATP [cytosol] + H2O [cytosol] + Phosphatidylethanolamine (dihexadecanoyl, n-C16:0) [cytosol] -> ADP [cytosol] + H+ [cytosol] + Phosphate [cytosol] + Phosphatidylethanolamine (dihexadecanoyl, n-C16:0) [periplasm]
   Genes: WP_028317922.1 or WP_028317923.1 or WP_028319155.1

58. Phosphatidylethanolamine transport via ABC system (n-C16:1, periplasm) (PE161abcpp)
   ATP [cytosol] + H2O [cytosol] + Phosphatidylethanolamine (dihexadec-9enoyl, n-C16:1) [cytosol] -> ADP [cytosol] + H+ [cytosol] + Phosphate [cytosol] + Phosphatidylethanolamine (dihexadec-9enoyl, n-C16:1) [periplasm]
   Genes: WP_028317922.1 or WP_028317923.1 or WP_028319155.1

59. Phosphatidylethanolamine transport via ABC system (n-C18:0, periplasm) (PE180abcpp)
   ATP [cytosol] + H2O [cytosol] + Phosphatidylethanolamine (dioctadecanoyl, n-C18:0) [cytosol] -> ADP [cytosol] + H+ [cytosol] + Phosphate [cytosol] + Phosphatidylethanolamine (dioctadecanoyl, n-C18:0) [periplasm]
   Genes: WP_028317922.1 or WP_028317923.1 or WP_028319155.1

60. Phosphatidylethanolamine transport via ABC system (n-C18:1, periplasm) (PE181abcpp)
   ATP [cytosol] + H2O [cytosol] + Phosphatidylethanolamine (dioctadec-11-enoyl, n-C18:1) [cytosol] -> ADP [cytosol] + H+ [cytosol] + Phosphate [cytosol] + Phosphatidylethanolamine (dioctadec-11-enoyl, n-C18:1) [periplasm]
   Genes: WP_028317922.1 or WP_028317923.1 or WP_028319155.1

61. Phosphatidylglycerol transport via ABC system (n-C12:0, periplasm) (PG120abcpp)
   ATP [cytosol] + H2O [cytosol] + Phosphatidylglycerol (didodecanoyl, n-C12:0) [cytosol] -> ADP [cytosol] + H+ [cytosol] + Phosphate [cytosol] + Phosphatidylglycerol (didodecanoyl, n-C12:0) [periplasm]
   Genes: WP_028317922.1 or WP_028317923.1 or WP_028319155.1

62. Phosphatidylglycerol transport via ABC system (n-C14:0, periplasm) (PG140abcpp)
   ATP [cytosol] + H2O [cytosol] + Phosphatidylglycerol (ditetradecanoyl, n-C14:0) [cytosol] -> ADP [cytosol] + H+ [cytosol] + Phosphate [cytosol] + Phosphatidylglycerol (ditetradecanoyl, n-C14:0) [periplasm]
   Genes: WP_028317922.1 or WP_028317923.1 or WP_028319155.1

63. Phosphatidylglycerol transport via ABC system (n-C14:1, periplasm) (PG141abcpp)
   ATP [cytosol] + H2O [cytosol] + Phosphatidylglycerol (ditetradec-7-enoyl, n-C14:1) [cytosol] -> ADP [cytosol] + H+ [cytosol] + Phosphate [cytosol] + Phosphatidylglycerol (ditetradec-7-enoyl, n-C14:1) [periplasm]
   Genes: WP_028317922.1 or WP_028317923.1 or WP_028319155.1

64. Phosphatidylglycerol transport via ABC system (n-C16:0, periplasm) (PG160abcpp)
   ATP [cytosol] + H2O [cytosol] + Phosphatidylglycerol (dihexadecanoyl, n-C16:0) [cytosol] -> ADP [cytosol] + H+ [cytosol] + Phosphate [cytosol] + Phosphatidylglycerol (dihexadecanoyl, n-C16:0) [periplasm]
   Genes: WP_028317922.1 or WP_028317923.1 or WP_028319155.1

65. Phosphatidylglycerol transport via ABC system (n-C16:1, periplasm) (PG161abcpp)
   ATP [cytosol] + H2O [cytosol] + Phosphatidylglycerol (dihexadec-9-enoyl, n-C16:1) [cytosol] -> ADP [cytosol] + H+ [cytosol] + Phosphate [cytosol] + Phosphatidylglycerol (dihexadec-9-enoyl, n-C16:1) [periplasm]
   Genes: WP_028317922.1 or WP_028317923.1 or WP_028319155.1

66. Phosphatidylglycerol transport via ABC system (n-C18:0, periplasm) (PG180abcpp)
   ATP [cytosol] + H2O [cytosol] + Phosphatidylglycerol (dioctadecanoyl, n-C18:0) [cytosol] -> ADP [cytosol] + H+ [cytosol] + Phosphate [cytosol] + Phosphatidylglycerol (dioctadecanoyl, n-C18:0) [periplasm]
   Genes: WP_028317922.1 or WP_028317923.1 or WP_028319155.1

67. Phosphatidylglycerol transport via ABC system (n-C18:1, periplasm) (PG181abcpp)
   ATP [cytosol] + H2O [cytosol] + Phosphatidylglycerol (dioctadec-11-enoyl, n-C18:1) [cytosol] -> ADP [cytosol] + H+ [cytosol] + Phosphate [cytosol] + Phosphatidylglycerol (dioctadec-11-enoyl, n-C18:1) [periplasm]
   Genes: WP_028317922.1 or WP_028317923.1 or WP_028319155.1

68. Phosphatidylglycerophosphate transport via ABC system (n-C12:0, periplasm) (PGP120abcpp)
   ATP [cytosol] + H2O [cytosol] + Phosphatidylglycerophosphate (didodecanoyl, n-C12:0) [cytosol] -> ADP [cytosol] + H+ [cytosol] + Phosphate [cytosol] + Phosphatidylglycerophosphate (didodecanoyl, n-C12:0) [periplasm]
   Genes: WP_028317922.1 or WP_028317923.1 or WP_028319155.1

69. Phosphatidylglycerophosphate transport via ABC system (n-C14:0, periplasm) (PGP140abcpp)
   ATP [cytosol] + H2O [cytosol] + Phosphatidylglycerophosphate (ditetradecanoyl, n-C14:0) [cytosol] -> ADP [cytosol] + H+ [cytosol] + Phosphate [cytosol] + Phosphatidylglycerophosphate (ditetradecanoyl, n-C14:0) [periplasm]
   Genes: WP_028317922.1 or WP_028317923.1 or WP_028319155.1

70. Phosphatidylglycerophosphate transport via ABC system (n-C14:1, periplasm) (PGP141abcpp)
   ATP [cytosol] + H2O [cytosol] + Phosphatidylglycerophosphate (ditetradec-7-enoyl, n-C14:1) [cytosol] -> ADP [cytosol] + H+ [cytosol] + Phosphate [cytosol] + Phosphatidylglycerophosphate (ditetradec-7-enoyl, n-C14:1) [periplasm]
   Genes: WP_028317922.1 or WP_028317923.1 or WP_028319155.1

71. Phosphatidylglycerophosphate transport via ABC system (n-C16:0, periplasm) (PGP160abcpp)
   ATP [cytosol] + H2O [cytosol] + Phosphatidylglycerophosphate (dihexadecanoyl, n-C16:0) [cytosol] -> ADP [cytosol] + H+ [cytosol] + Phosphate [cytosol] + Phosphatidylglycerophosphate (dihexadecanoyl, n-C16:0) [periplasm]
   Genes: WP_028317922.1 or WP_028317923.1 or WP_028319155.1

72. Phosphatidylglycerophosphate transport via ABC system (n-C16:1, periplasm) (PGP161abcpp)
   ATP [cytosol] + H2O [cytosol] + Phosphatidylglycerophosphate (dihexadec-9-enoyl, n-C16:1) [cytosol] -> ADP [cytosol] + H+ [cytosol] + Phosphate [cytosol] + Phosphatidylglycerophosphate (dihexadec-9-enoyl, n-C16:1) [periplasm]
   Genes: WP_028317922.1 or WP_028317923.1 or WP_028319155.1

73. Phosphatidylglycerophosphate transport via ABC system (n-C18:0, periplasm) (PGP180abcpp)
   ATP [cytosol] + H2O [cytosol] + Phosphatidylglycerophosphate (dioctadecanoyl, n-C18:0) [cytosol] -> ADP [cytosol] + H+ [cytosol] + Phosphate [cytosol] + Phosphatidylglycerophosphate (dioctadecanoyl, n-C18:0) [periplasm]
   Genes: WP_028317922.1 or WP_028317923.1 or WP_028319155.1

74. Phosphatidylglycerophosphate transport via ABC system (n-C18:1, periplasm) (PGP181abcpp)
   ATP [cytosol] + H2O [cytosol] + Phosphatidylglycerophosphate (dioctadec-11-enoyl, n-C18:1) [cytosol] -> ADP [cytosol] + H+ [cytosol] + Phosphate [cytosol] + Phosphatidylglycerophosphate (dioctadec-11-enoyl, n-C18:1) [periplasm]
   Genes: WP_028317922.1 or WP_028317923.1 or WP_028319155.1

75. L-phenylalanine reversible transport via proton symport (periplasm) (PHEt2rpp)
   H+ [periplasm] + L-Phenylalanine [periplasm] <-> H+ [cytosol] + L-Phenylalanine [cytosol]
   Genes: WP_084312871.1

76. Na+/Propionate symporter (periplasm) (PPAt4pp)
   Sodium [periplasm] + Propionate (n-C3:0) [periplasm] -> Sodium [cytosol] + Propionate (n-C3:0) [cytosol]

77. L-Prolinylglycine (Pro-Gly) transport via ABC system (periplasm) (PROGLYabcpp)
   ATP [cytosol] + H2O [cytosol] + L-Prolinylglycine [periplasm] -> ADP [cytosol] + H+ [cytosol] + Phosphate [cytosol] + L-Prolinylglycine [cytosol]

78. Putrescine transport via ABC system (periplasm) (PTRCabcpp), EC 3.6.3.31
   ATP [cytosol] + H2O [cytosol] + Putrescine [periplasm] -> ADP [cytosol] + H+ [cytosol] + Phosphate [cytosol] + Putrescine [cytosol]
   Genes: WP_028319384.1 and WP_028319386.1 and WP_028319387.1 and WP_051554380.1

79. Pyruvate reversible transport via proton symport (periplasm) (PYRt2rpp)
   H+ [periplasm] + Pyruvate [periplasm] <-> H+ [cytosol] + Pyruvate [cytosol]

80. Salmochelin S4 transport via ABC system periplasm (SALCHS4abcpp)
   ATP [cytosol] + H2O [cytosol] + Salmochelin-S4 [cytosol] -> ADP [cytosol] + H+ [cytosol] + Phosphate [cytosol] + Salmochelin-S4 [periplasm]
   Genes: WP_084312284.1

81. Spermidine transport via ABC system (periplasm) (SPMDabcpp), EC 3.6.3.31
   ATP [cytosol] + H2O [cytosol] + Spermidine [periplasm] -> ADP [cytosol] + H+ [cytosol] + Phosphate [cytosol] + Spermidine [cytosol]
   Genes: WP_028319384.1 and WP_028319386.1 and WP_028319387.1 and WP_051554380.1

82. D Tartrate facilitated transport periplasm (TARTRDtpp)
   D-tartrate [periplasm] <-> D-tartrate [cytosol]

83. Toluene transport via diffusion (TOLtpp)
   Toluene [periplasm] <-> Toluene [cytosol]

84. L-tryptophan reversible transport via proton symport (periplasm) (TRPt2rpp)
   H+ [periplasm] + L-Tryptophan [periplasm] <-> H+ [cytosol] + L-Tryptophan [cytosol]
   Genes: WP_084312871.1

85. L-tyrosine reversible transport via proton symport (periplasm) (TYRt2rpp)
   H+ [periplasm] + L-Tyrosine [periplasm] <-> H+ [cytosol] + L-Tyrosine [cytosol]
   Genes: WP_084312871.1

86. UHBZ1t LPAREN pp RPAREN (UHBZ1t_pp)
   H+ [periplasm] + 4-Hydroxybenzoate [periplasm] <-> 4-Hydroxybenzoate [cytosol] + H+ [cytosol]

87. L-valine transport via ABC system (periplasm) (VALabcpp)
   ATP [cytosol] + H2O [cytosol] + L-Valine [periplasm] -> ADP [cytosol] + H+ [cytosol] + Phosphate [cytosol] + L-Valine [cytosol]
   Genes: (WP_028318013.1 and WP_028318014.1 and WP_028318015.1 and WP_028318478.1 and WP_035215811.1) or (WP_028318013.1 and WP_028318015.1 and WP_028318478.1 and WP_035215811.1 and WP_051553392.1) or (WP_028319314.1 and WP_028319315.1 and WP_028319316.1 and WP_028319317.1 and WP_028319318.1)

88. L-arabinose transport via proton symport (periplasm) (ARBt2rpp)
   L-Arabinose [periplasm] + H+ [periplasm] <-> L-Arabinose [cytosol] + H+ [cytosol]

89. L-arabinose transport via proton antiport (periplasm) (ARBt3ipp)
   L-Arabinose [cytosol] + H+ [periplasm] -> H+ [cytosol] + L-Arabinose [periplasm]
   Genes: WP_028318127.1

90. Arsenate reversible transport via symport (periplasm) (ASO4rt2rpp)
   H+ [periplasm] + Arsenate [periplasm] <-> Arsenate [cytosol] + H+ [cytosol]
   Genes: WP_028318053.1

91. Arsenate transporter via sodium antiport (periplasm) (ASO4t4pp)
   Arsenate [cytosol] + Sodium [periplasm] -> Sodium [cytosol] + Arsenate [periplasm]
   Genes: WP_028318748.1

92. Cadmium (Cd+2) transport out via proton antiport (periplasm) (CD2t4pp)
   Cadmium [cytosol] + H+ [periplasm] + Potassium [periplasm] -> H+ [cytosol] + Potassium [cytosol] + Cadmium [periplasm]
   Genes: WP_028317117.1 and WP_028319443.1 and WP_051554400.1 and WP_051554401.1

93. Ammonium transport out via K+ antiport (periplasm) (NH4t4pp)
   Potassium [cytosol] + Ammonium [periplasm] -> Ammonium [cytosol] + Potassium [periplasm]
   Genes: WP_028317228.1

94. Cobalt transport out via proton antiporter (periplasm) (COBALTt4pp)
   Co2+ [cytosol] + H+ [periplasm] + Potassium [periplasm] -> H+ [cytosol] + Potassium [cytosol] + Co2+ [periplasm]
   Genes: WP_028317117.1 and WP_028319443.1 and WP_051554400.1 and WP_051554401.1

95. Iron(II) transport out via antiport (periplasm) (FE2t4pp)
   Fe2+ [cytosol] + H+ [periplasm] + Potassium [periplasm] -> H+ [cytosol] + Potassium [cytosol] + Fe2+ [periplasm]
   Genes: WP_028317117.1 and WP_028319443.1 and WP_051554400.1 and WP_051554401.1

96. H+/K+ gastric/non-gastric P-ATPase and ABC ATPase (periplasm) (HKtpp), EC 3.6.3.12
   ATP [cytosol] + H2O [cytosol] + Potassium [periplasm] -> ADP [cytosol] + Potassium [cytosol] + Phosphate [cytosol] + H+ [periplasm]
   Genes: WP_028317722.1 and WP_028317723.1 and WP_028317724.1

97. Nickel transport out via antiport (periplasm) (NI2t4pp)
   Nickel [cytosol] + H+ [periplasm] + Potassium [periplasm] -> H+ [cytosol] + Potassium [cytosol] + Nickel [periplasm]
   Genes: WP_028317117.1 and WP_028319443.1 and WP_051554400.1 and WP_051554401.1

98. Zinc transport out via antiport (periplasm) (ZN2t4pp)
   Zinc [cytosol] + H+ [periplasm] + Potassium [periplasm] -> H+ [cytosol] + Potassium [cytosol] + Zinc [periplasm]
   Genes: WP_028317117.1 and WP_028319443.1 and WP_051554400.1 and WP_051554401.1

99. Indole transport via proton symport, irreversible (periplasm) (INDOLEt2pp)
   H+ [cytosol] + Indole [cytosol] -> H+ [periplasm] + Indole [periplasm]
   Genes: WP_035216739.1 or (WP_028319022.1 and WP_028319023.1) or (WP_028319022.1 and WP_028319023.1 and WP_051553926.1) or (WP_028319022.1 and WP_028319092.1 and WP_051553926.1)

100. Indole transport via proton symport, reversible (periplasm) (INDOLEt2rpp)
   H+ [periplasm] + Indole [periplasm] <-> H+ [cytosol] + Indole [cytosol]

101. Lactose transport via proton aniport (periplasm) (LCTSt3ipp)
   Lactose [cytosol] + H+ [periplasm] -> H+ [cytosol] + Lactose [periplasm]
   Genes: WP_028318127.1

102. Lactose transport via proton symport (periplasm) (LCTStpp)
   H+ [periplasm] + Lactose [periplasm] <-> H+ [cytosol] + Lactose [cytosol]

103. Melibiose transport in via symport (periplasm) (MELIBt2pp)
   H+ [periplasm] + Melibiose [periplasm] -> H+ [cytosol] + Melibiose [cytosol]

104. Melibiose transport in via antiport (periplasm) (MELIBt3ipp)
   Melibiose [cytosol] + H+ [periplasm] -> H+ [cytosol] + Melibiose [periplasm]
   Genes: WP_028318127.1

105. L-threonine transport via ABC system (periplasm) (THRabcpp)
   ATP [cytosol] + H2O [cytosol] + L-Threonine [periplasm] -> ADP [cytosol] + H+ [cytosol] + Phosphate [cytosol] + L-Threonine [cytosol]
   Genes: (WP_028318013.1 and WP_028318014.1 and WP_028318015.1 and WP_028318478.1 and WP_035215811.1) or (WP_028318013.1 and WP_028318015.1 and WP_028318478.1 and WP_035215811.1 and WP_051553392.1)

106. L-threonine efflux transport via proton antiport (periplasm) (THRt2pp)
   L-Threonine [cytosol] + H+ [periplasm] -> H+ [cytosol] + L-Threonine [periplasm]
   Genes: WP_028317086.1

Genes: WP_028319382.1, WP_028318127.1, WP_028318748.1, WP_028318053.1, WP_035216358.1, WP_028317117.1, WP_028319443.1, WP_051554400.1, WP_051554401.1, WP_051553658.1, WP_084312284.1, WP_035216669.1, WP_028318972.1, WP_051554413.1, WP_028317099.1, WP_028317722.1, WP_028317723.1, WP_028317724.1, WP_028318013.1, WP_028318014.1, WP_028318015.1, WP_028318478.1, WP_035215811.1, WP_051553392.1, WP_028319314.1, WP_028319315.1, WP_028319316.1, WP_028319317.1, WP_028319318.1, WP_035216739.1, WP_028319022.1, WP_028319023.1, WP_051553926.1, WP_028319092.1, WP_028317922.1, WP_028317923.1, WP_028319155.1, WP_028318195.1, WP_028317882.1, WP_028317884.1, WP_028318179.1, WP_028317228.1, WP_028317484.1, WP_084312871.1, WP_028319384.1, WP_028319386.1, WP_028319387.1, WP_051554380.1, WP_028317086.1